Organism: Saccharopolyspora spinosa. Proteins placed by automatic annotation (unreviewed entries).

Sub-pathway: 1-deoxy-D-xylulose 5-phosphate from D-glyceraldehyde 3-phosphate and pyruvate
Step 1 of 1: 1-deoxy-D-xylulose-5-phosphate synthase (EC 2.2.1.7). Genes: dxs (A8926_2967, A0A2N3XX85), dxs (A8926_6052, A0A2N3Y518)
  D-glyceraldehyde 3-phosphate + pyruvate + H(+) = 1-deoxy-D-xylulose 5-phosphate + CO2 [RHEA:12605]

Pathway: 1-deoxy-D-xylulose 5-phosphate biosynthesis (metabolic intermediate biosynthesis) in Saccharopolyspora spinosa.
